L-kynurenine degradation in Micromonospora echinospora

Class: Amino-acid degradation. Proteins placed by automatic annotation (unreviewed entries).

Sub-pathway: L-alanine and anthranilate from L-kynurenine
Step 1 of 1: kynureninase (EC 3.7.1.3). Genes: kynU (GA0070618_5119, A0A1C4ZDW4), GA0070618_6275 (A0A1C5A473)
  3-hydroxy-L-kynurenine + H2O = 3-hydroxyanthranilate + L-alanine + H(+) [RHEA:25143]
  L-kynurenine + H2O = anthranilate + L-alanine + H(+) [RHEA:16813]
